L-proline biosynthesis in Methylocella silvestris BL2

Class: Amino-acid biosynthesis. Proteins placed by automatic annotation (unreviewed entries).

Sub-pathway: L-glutamate 5-semialdehyde from L-glutamate
Step 1 of 2: glutamate 5-kinase (EC 2.7.2.11). Genes: proB (Msil_3279, B8EQH3)
  L-glutamate + ATP = L-glutamyl 5-phosphate + ADP [RHEA:14877]

Sub-pathway: L-proline from L-glutamate 5-semialdehyde
Step 1 of 1: pyrroline-5-carboxylate reductase (EC 1.5.1.2). Genes: proC (Msil_1138, B8ENH6)
  L-proline + NAD(+) = (S)-1-pyrroline-5-carboxylate + NADH + 2 H(+) [RHEA:14105]
  L-proline + NADP(+) = (S)-1-pyrroline-5-carboxylate + NADPH + 2 H(+) [RHEA:14109]

Not placed at a step:
Other members. Genes: Msil_1660 (B8EK68)
